Organism: Miscanthus sinensis
Source: MapMan bin assignment (PLAZA 5.0)

Catalytic component PS (4):
Misin01G155700, Misin02G149100, Misin05G128300, Misin06G111000

Component NCT (2):
Misin07G490000 Misin08G280300

Component PEN2 (2):
Misin05G387000, Misin06G393700

Component APH1 (2):
Misin07G368800, Misin08G117200

MapMan bin: Protein modification > targeting peptide maturation > endomembrane system > gamma secretase complex
Identifier: 18.11.1.5
Parent bin: Protein modification > targeting peptide maturation > endomembrane system
Child terms with annotated genes: Protein modification > targeting peptide maturation > endomembrane system > gamma secretase complex > catalytic component PS (4); Protein modification > targeting peptide maturation > endomembrane system > gamma secretase complex > component NCT (2); Protein modification > targeting peptide maturation > endomembrane system > gamma secretase complex > component PEN2 (2); Protein modification > targeting peptide maturation > endomembrane system > gamma secretase complex > component APH1 (2)
